7,8-dihydroneopterin triphosphate biosynthesis in Nitrosarchaeum koreense MY1

Class: Cofactor biosynthesis. Proteins placed by automatic annotation (unreviewed entries).

Sub-pathway: 7,8-dihydroneopterin triphosphate from GTP
Step 1 of 1: GTP cyclohydrolase I (EC 3.5.4.16). Genes: folE (MY1_1949, F9CUY9)
  GTP + H2O = 7,8-dihydroneopterin 3'-triphosphate + formate + H(+) [RHEA:17473]
